# Valine, leucine and isoleucine biosynthesis - Streptomyces armeniacus
KEGG pathway sarm00290
Organism: Streptomyces armeniacus (Prokaryotes > Bacteria > Actinomycetota > Streptomyces)
Derived from the reference map by orthology, which does not show that the pathway is active here.
Class: Metabolism > Amino acid metabolism

## Valine/isoleucine biosynthesis, pyruvate => valine / 2-oxobutanoate => isoleucine (module M00019, complete in this genome)
1) Pyruvate => (S)-2-Acetolactate. (S)-2-Acetolactate + CO2 <=> 2 Pyruvate (R00226, EC 2.2.1.6). Catalysed by acetolactate synthase I/II/III large subunit: DVA86_18635; acetolactate synthase I/III small subunit: DVA86_18640.
2) (S)-2-Acetolactate <=> 3-Hydroxy-3-methyl-2-oxobutanoic acid (R05071, EC 1.1.1.86). Catalysed by ketol-acid reductoisomerase: DVA86_18645.
3) 3-Hydroxy-3-methyl-2-oxobutanoic acid <=> (R)-2,3-Dihydroxy-3-methylbutanoate. (R)-2,3-Dihydroxy-3-methylbutanoate + NADP+ <=> 3-Hydroxy-3-methyl-2-oxobutanoic acid + NADPH + H+ (R04440, EC 1.1.1.86). Catalysed by ketol-acid reductoisomerase: DVA86_18645.
- Alternative to steps 2-3: (S)-2-Acetolactate => (R)-2,3-Dihydroxy-3-methylbutanoate. (R)-2,3-Dihydroxy-3-methylbutanoate + NADP+ <=> (S)-2-Acetolactate + NADPH + H+ (R04439, EC 1.1.1.86). Catalysed by ketol-acid reductoisomerase: DVA86_18645.
4) (R)-2,3-Dihydroxy-3-methylbutanoate => 3-Methyl-2-oxobutanoic acid. (R)-2,3-Dihydroxy-3-methylbutanoate <=> 3-Methyl-2-oxobutanoic acid + H2O (R04441, EC 4.2.1.9). Catalysed by dihydroxy-acid dehydratase: DVA86_23160, DVA86_32955.
5) 3-Methyl-2-oxobutanoic acid => L-Valine. L-Valine + 2-Oxoglutarate <=> 3-Methyl-2-oxobutanoic acid + L-Glutamate (R01214, EC 2.6.1.42). Catalysed by branched-chain amino acid aminotransferase: DVA86_06480, DVA86_29280.
6) New starting compound: 2-Oxobutanoate => (S)-2-Aceto-2-hydroxybutanoate. Pyruvate + 2-Oxobutanoate <=> (S)-2-Aceto-2-hydroxybutanoate + CO2 (R08648, EC 2.2.1.6). Catalysed by acetolactate synthase I/II/III large subunit: DVA86_18635; acetolactate synthase I/III small subunit: DVA86_18640.
7) (S)-2-Aceto-2-hydroxybutanoate <=> (R)-3-Hydroxy-3-methyl-2-oxopentanoate (R05069, EC 1.1.1.86). Catalysed by ketol-acid reductoisomerase: DVA86_18645.
8) (R)-3-Hydroxy-3-methyl-2-oxopentanoate <=> (R)-2,3-Dihydroxy-3-methylpentanoate. (R)-2,3-Dihydroxy-3-methylpentanoate + NADP+ <=> (R)-3-Hydroxy-3-methyl-2-oxopentanoate + NADPH + H+ (R05068, EC 1.1.1.86). Catalysed by ketol-acid reductoisomerase: DVA86_18645.
9) (R)-2,3-Dihydroxy-3-methylpentanoate => (S)-3-Methyl-2-oxopentanoic acid. (R)-2,3-Dihydroxy-3-methylpentanoate <=> (S)-3-Methyl-2-oxopentanoic acid + H2O (R05070, EC 4.2.1.9). Catalysed by dihydroxy-acid dehydratase: DVA86_23160, DVA86_32955.
10) (S)-3-Methyl-2-oxopentanoic acid => L-Isoleucine. L-Isoleucine + 2-Oxoglutarate <=> (S)-3-Methyl-2-oxopentanoic acid + L-Glutamate (R02199, EC 2.6.1.42). Catalysed by branched-chain amino acid aminotransferase: DVA86_06480, DVA86_29280.

## Leucine biosynthesis, 2-oxoisovalerate => 2-oxoisocaproate (module M00432, complete in this genome)
1) 3-Methyl-2-oxobutanoic acid + Acetyl-CoA => alpha-Isopropylmalate. alpha-Isopropylmalate + CoA <=> Acetyl-CoA + 3-Methyl-2-oxobutanoic acid + H2O (R01213, EC 2.3.3.13). Catalysed by 2-isopropylmalate synthase: DVA86_29300, leuA (DVA86_34630).
2) alpha-Isopropylmalate <=> (2R,3S)-3-Isopropylmalate. alpha-Isopropylmalate <=> 2-Isopropylmaleate + H2O (R03968, EC 4.2.1.33). Catalysed by 3-isopropylmalate/(R)-2-methylmalate dehydratase large subunit: leuC (DVA86_11510); 3-isopropylmalate/(R)-2-methylmalate dehydratase small subunit: leuD (DVA86_11515). Then: (2R,3S)-3-Isopropylmalate <=> 2-Isopropylmaleate + H2O (R04001, EC 4.2.1.33). Catalysed by 3-isopropylmalate/(R)-2-methylmalate dehydratase large subunit: leuC; 3-isopropylmalate/(R)-2-methylmalate dehydratase small subunit: leuD.
3) (2R,3S)-3-Isopropylmalate => 4-Methyl-2-oxopentanoate. (2R,3S)-3-Isopropylmalate + NAD+ <=> (2S)-2-Isopropyl-3-oxosuccinate + NADH + H+ (R04426, EC 1.1.1.85). Catalysed by 3-isopropylmalate dehydrogenase: DVA86_29275. Then: 4-Methyl-2-oxopentanoate + CO2 <=> (2S)-2-Isopropyl-3-oxosuccinate (R01652). Non-enzymatic.

## Isoleucine biosynthesis, pyruvate => 2-oxobutanoate (module M00535, partly present)
1) Pyruvate => (R)-2-Methylmalate. Reaction R07399. No gene is listed for this step.
2) (R)-2-Methylmalate => 2-Methylmaleate. (R)-2-Methylmalate <=> 2-Methylmaleate + H2O (R03896, EC 4.2.1.35). Catalysed by 3-isopropylmalate/(R)-2-methylmalate dehydratase large subunit: leuC; 3-isopropylmalate/(R)-2-methylmalate dehydratase small subunit: leuD.
3) 2-Methylmaleate => D-erythro-3-Methylmalate. 2-Methylmaleate + H2O <=> D-erythro-3-Methylmalate (R03898, EC 4.2.1.35). Catalysed by 3-isopropylmalate/(R)-2-methylmalate dehydratase large subunit: leuC; 3-isopropylmalate/(R)-2-methylmalate dehydratase small subunit: leuD.
4) D-erythro-3-Methylmalate => 2-Oxobutanoate. 2-Oxobutanoate + CO2 + NADH + H+ <=> D-erythro-3-Methylmalate + NAD+ (R00994, EC 1.1.1.85). Catalysed by 3-isopropylmalate dehydrogenase: DVA86_29275.

## Further reactions
- L-Threonine => 2-Oxobutanoate. L-Threonine <=> 2-Oxobutanoate + Ammonia (R00996, EC 4.3.1.19). Catalysed by threonine dehydratase: DVA86_02745, DVA86_15305.
- 3-Methyl-2-oxobutanoic acid <=> L-Valine. L-Valine + Pyruvate <=> 3-Methyl-2-oxobutanoic acid + L-Alanine (R01215, EC 2.6.1.66). Catalysed by alanine-synthesizing transaminase: DVA86_14820.
- L-Leucine <=> 4-Methyl-2-oxopentanoate. L-Leucine + 2-Oxoglutarate <=> 4-Methyl-2-oxopentanoate + L-Glutamate (R01090, EC 2.6.1.42). Catalysed by branched-chain amino acid aminotransferase: DVA86_06480, DVA86_29280.

## Modules complete in this genome
- Valine/isoleucine biosynthesis, pyruvate => valine / 2-oxobutanoate => isoleucine (M00019)
- Isoleucine biosynthesis, threonine => 2-oxobutanoate => isoleucine (M00570)
- Leucine biosynthesis, 2-oxoisovalerate => 2-oxoisocaproate (M00432)
